Organism: Amycolatopsis mediterranei S699, genome GCF_000220945.1 (Actinomycetota); 7 of 10 orthologous groups of one pathway present.

- AcoB, Pyruvate/2-oxoglutarate/acetoin dehydrogenase complex, dehydrogenase (E1) component, beta subunit (COG0022; EC 1.2.4.1): RAM_RS35845 (WP_013228884.1, 656 aa), RAM_RS38125 (WP_013229326.1, 331 aa), RAM_RS46405 (WP_013230924.1, 330 aa), RAM_RS50120 (WP_013228986.1, 54 aa), RAM_RS50125 (WP_141748517.1, 50 aa), RAM_RS50130 (WP_230468521.1, 101 aa)
- AceF, Pyruvate/2-oxoglutarate dehydrogenase complex, dihydrolipoamide acyltransferase (E2) component (COG0508; EC 2.3.1.12): RAM_RS10965 (WP_013224050.1, 597 aa), RAM_RS38120 (WP_013229325.1, 391 aa), RAM_RS40035 (WP_014467712.1, 1235 aa), RAM_RS46410 (WP_013230925.1, 429 aa)
- PorA, Pyruvate:ferredoxin oxidoreductase or related 2-oxoacid:ferredoxin oxidoreductase, alpha subunit (COG0674; EC 1.2.7.1): RAM_RS02755 (WP_013222472.1, 641 aa)
- PorB, Pyruvate:ferredoxin oxidoreductase or related 2-oxoacid:ferredoxin oxidoreductase, beta subunit (COG1013; EC 1.2.7.1): RAM_RS02750 (WP_013222471.1, 354 aa)
- PorG, Pyruvate:ferredoxin oxidoreductase or related 2-oxoacid:ferredoxin oxidoreductase, gamma subunit (COG1014; EC 1.2.7.1): RAM_RS02755 (WP_013222472.1, 641 aa), RAM_RS29470 (WP_013227656.1, 1121 aa)
- AcoA, TPP-dependent pyruvate or acetoin dehydrogenase subunit alpha (COG1071; EC 1.2.4.1): RAM_RS01745 (WP_013222292.1, 247 aa), RAM_RS35845 (WP_013228884.1, 656 aa), RAM_RS38130 (WP_014467649.1, 358 aa), RAM_RS46400 (WP_013230923.1, 401 aa), RAM_RS50135 (WP_013228988.1, 51 aa), RAM_RS50140 (WP_230468976.1, 71 aa)
- AceE, Pyruvate dehydrogenase complex, dehydrogenase (E1) component (COG2609; EC 1.2.4.1): RAM_RS10015 (WP_230468752.1, 764 aa), RAM_RS10655 (WP_013223999.1, 931 aa)
Not found in this genome: PorD (COG1144), PflD (COG1882), PDC1 (COG3961)

Pathway or system: Pyruvate oxidation.
